Organism: Trifolium pratense
Source: MapMan bin assignment (PLAZA 5.0)

Amino acid transporter (13):
TPR.G11106, TPR.G1239, TPR.G13462, TPR.G14724, TPR.G14736, TPR.G21978, TPR.G24509, TPR.G24516, TPR.G33577, TPR.G33579, TPR.G33592, TPR.G37325, TPR.G39172

Amino acid transporter (19):
TPR.G18704, TPR.G16397, TPR.G36827, TPR.G38160, TPR.G25107, TPR.G21055, TPR.G1094, TPR.G28996, TPR.G17175, TPR.G11416, TPR.G1099, TPR.G34396, TPR.G25127, TPR.G29006, TPR.G17106, TPR.G31165, TPR.G25533, TPR.G22436, TPR.G29565

Proline transporter (3):
TPR.G37481, TPR.G8054, TPR.G29811

Amino acid transporter (3):
TPR.G13726, TPR.G14392, TPR.G33877

Auxin transporter (4):
TPR.G19845, TPR.G22342, TPR.G39169, TPR.G8130

Gamma-aminobutyric acid transporter (3):
TPR.G3445, TPR.G2603, TPR.G2522

Transporter (20):
TPR.G32926 TPR.G1950 TPR.G15958 TPR.G28640 TPR.G10029 TPR.G33564 TPR.G18097 TPR.G3301 TPR.G37185 TPR.G13183 TPR.G1674 TPR.G10632 TPR.G20210 TPR.G1041 TPR.G40074 TPR.G15951 TPR.G28070 TPR.G25098 TPR.G20205 TPR.G29770

MapMan bin: Solute transport > carrier-mediated transport > APC superfamily > AAAP family
Identifier: 24.2.3.4
Parent bin: Solute transport > carrier-mediated transport > APC superfamily
Child terms with annotated genes: Solute transport > carrier-mediated transport > APC superfamily > AAAP family > amino acid transporter (AAP) (13); Solute transport > carrier-mediated transport > APC superfamily > AAAP family > amino acid transporter (LHT) (19); Solute transport > carrier-mediated transport > APC superfamily > AAAP family > proline transporter (ProT) (3); Solute transport > carrier-mediated transport > APC superfamily > AAAP family > amino acid transporter (ANT) (3); Solute transport > carrier-mediated transport > APC superfamily > AAAP family > auxin transporter (AUX/LAX) (4); Solute transport > carrier-mediated transport > APC superfamily > AAAP family > gamma-aminobutyric acid transporter (GAT) (3); Solute transport > carrier-mediated transport > APC superfamily > AAAP family > solute transporter (AAAP) (20)
